# Protein biosynthesis > organelle machinery > plastidial ribosome > large ribosomal subunit proteome > component psRPL12

Organism: Oryza brachyantha
Source: MapMan bin assignment (PLAZA 5.0)

Genes assigned to this bin (2):
- OB05G33730
- OB01G34680

Identifier: 17.7.2.1.10
Parent bin: Protein biosynthesis > organelle machinery > plastidial ribosome > large ribosomal subunit proteome
